Organism: Olea europaea
Source: MapMan bin assignment (PLAZA 5.0)

Genes assigned to this bin (1):
- Oeu063750.1

MapMan bin: Cell cycle organisation > organellar DNA replication > genome stability maintenance > RecA-activity effector (RadA)
Identifier: 13.5.8.4
Parent bin: Cell cycle organisation > organellar DNA replication > genome stability maintenance
